Oxidative phosphorylation in Arthrobacter livingstonensis

Class: Energy metabolism. Proteins placed by automatic annotation (unreviewed entries).

Member: cytochrome-c oxidase (EC 7.1.1.9). Genes: ctaD (CVV68_20385, A0A2V5L1C6), ctaD (CVV68_21880, A0A2V5LDY2)
  4 Fe(II)-[cytochrome c] + O2 + 8 H(+)(in) = 4 Fe(III)-[cytochrome c] + 2 H2O + 4 H(+)(out) [RHEA:11436]
